A KEGG organism pathway
Organism: Mycolicibacterium mageritense (Prokaryotes > Bacteria > Actinomycetota > Mycolicibacterium)
Genes are placed on KEGG's reference pathway by orthology. The organism may not use every step.

## Interactions and regulation (reference wiring, genes placed by orthology)
  Key: -> activation, -| inhibition, => induced expression, =| repressed expression, --- binding, -+- dissociation, ..> indirect effect, -/- lost interaction, ... state change.
  D-Ribose -> xypA group (xypA, thpA, MMAGJ_10470 [rbsB], MMAGJ_17020 [rbsB], MMAGJ_55120 [rbsB])

## Genes
  cheR (MMAGJ_09260): chemotaxis protein methyltransferase CheR [K00575, K13924; EC 2.1.1.80, 2.1.1.80, 3.1.1.61]
  cheB (MMAGJ_09240): two-component system, chemotaxis family, protein-glutamate methylesterase/glutaminase [K03412; EC 3.1.1.61, 3.5.1.44]
  MMAGJ_10470: sugar ABC transporter substrate-binding protein [K10439]
  MMAGJ_17020: sugar ABC transporter substrate-binding protein [K10439]
  MMAGJ_55120: ribose ABC transporter substrate-binding protein [K10439]
  xypA (MMAGJ_66270): xylitol-binding protein [K10439]
  thpA (MMAGJ_66280): D-threitol-binding protein [K10439]

Name of this pathway: Bacterial chemotaxis - Mycolicibacterium mageritense
KEGG pathway mmat02030
Class: Cellular Processes > Cell motility
